Organism: Alkalicoccus urumqiensis. Proteins placed by automatic annotation (unreviewed entries).

Sub-pathway: (S)-dihydroorotate from bicarbonate
Step 1 of 3: carbamoyl-phosphate synthase (glutamine-hydrolyzing) (EC 6.3.5.5); glutaminase (EC 3.5.1.2). Genes: carA (C6I21_10890, A0A2P6MG82), carA (C6I21_03105, A0A2P6MKY0)
  hydrogencarbonate + L-glutamine + 2 ATP + H2O = carbamoyl phosphate + L-glutamate + 2 ADP + phosphate + 2 H(+) [RHEA:18633]
  L-glutamine + H2O = L-glutamate + NH4(+) [RHEA:15889]
Step 1 of 3: carbamoyl-phosphate synthase (glutamine-hydrolyzing) (EC 6.3.5.5); carbamoyl-phosphate synthase (ammonia) (EC 6.3.4.16). Genes: carB (C6I21_10885, A0A2P6MGA5), carB (C6I21_03110, A0A2P6MKX4)
  hydrogencarbonate + L-glutamine + 2 ATP + H2O = carbamoyl phosphate + L-glutamate + 2 ADP + phosphate + 2 H(+) [RHEA:18633]
  hydrogencarbonate + NH4(+) + 2 ATP = carbamoyl phosphate + 2 ADP + phosphate + 2 H(+) [RHEA:18029]
Step 2 of 3: aspartate carbamoyltransferase (EC 2.1.3.2). Genes: pyrB (C6I21_10900, A0A2P6MGD8)
  carbamoyl phosphate + L-aspartate = N-carbamoyl-L-aspartate + phosphate + H(+) [RHEA:20013]
Step 3 of 3: dihydroorotase (EC 3.5.2.3). Genes: pyrC (C6I21_10895, A0A2P6MG75)
  (S)-dihydroorotate + H2O = N-carbamoyl-L-aspartate + H(+) [RHEA:24296]

Sub-pathway: orotate from (S)-dihydroorotate (NAD(+) route)
Step 1 of 1: dihydroorotate dehydrogenase (NAD(+)) (EC 1.3.1.14). Genes: pyrD (C6I21_10875, A0A2P6MG73)
  (S)-dihydroorotate + NAD(+) = orotate + NADH + H(+) [RHEA:13513]
  (S)-dihydroorotate + A = orotate + AH2 [RHEA:18073]
Step 1 of 1: dihydroorotate dehydrogenase (NAD(+)) (EC 1.3.1.14); dihydroorotate oxidase (fumarate) (EC 1.3.98.1). Genes: pyrD (C6I21_01605, A0A2P6MM04)
  (S)-dihydroorotate + NAD(+) = orotate + NADH + H(+) [RHEA:13513]
  (S)-dihydroorotate + fumarate = orotate + succinate [RHEA:30059]
  (S)-dihydroorotate + A = orotate + AH2 [RHEA:18073]

Sub-pathway: UMP from orotate
Step 1 of 2: orotate phosphoribosyltransferase (EC 2.4.2.10). Genes: pyrE (C6I21_10865, A0A2P6MGA3)
  orotidine 5'-phosphate + diphosphate = orotate + 5-phospho-alpha-D-ribose 1-diphosphate [RHEA:10380]
Step 2 of 2: orotidine-5'-phosphate decarboxylase (EC 4.1.1.23). Genes: pyrF (C6I21_10870, A0A2P6MG91)
  orotidine 5'-phosphate + H(+) = UMP + CO2 [RHEA:11596]

Not placed at a step:
Other members. Genes: pyrK (C6I21_10880, A0A2P6MG89)

Pathway: UMP biosynthesis via de novo pathway (pyrimidine metabolism) in Alkalicoccus urumqiensis.
